Pathway: Cocaine addiction - Meriones unguiculatus (Mongolian gerbil)
KEGG pathway mun05030
Organism: Meriones unguiculatus (Mongolian gerbil) (Eukaryotes > Animals > Mammals > Rodents)
The steps and any description are KEGG's general ones. This genome's genes are matched to them by orthology.
Class: Human Diseases > Substance dependence

Drug addiction is a chronic, relapsing disorder in which compulsive drug-seeking and drug-taking behavior persists despite serious negative consequences.There is strong evidence that the dopaminergic system that projects from the ventral tegmental area (VTA) of the midbrain to the nucleus accumbens (NAc), and to other forebrain sites, is the major substrate of reward and reinforcement for both natural rewards and addictive drugs. Cocaine binds strongly to the dopamine-reuptake transporter, preventing the reuptake of dopamine into the nerve terminal. Because of this blocking effect, dopamine remains at high concentrations in the synapse and continues to affect adjacent neurons, producing the characteristic cocaine "high." Activated D1 receptor activates the PKA signaling pathway, and this pathway plays a critical role in mediating the behavioral responses to cocaine administration. Cocaine-induced neuroadaptations, including dopamine depletion, may underlie craving and hedonic dysregulation.

Interactions and regulation (reference wiring, genes placed by orthology):
  Key: -> activation, -| inhibition, => induced expression, =| repressed expression, --- binding, -+- dissociation, ..> indirect effect, -/- lost interaction, ... state change.
  L-Glutamate -> Grm2/Grm3
  Grm2/Grm3 -> Gnai1/Gnai3/Gnai2
  Gnai1/Gnai3/Gnai2 -| Adcy5
  Adcy5 -> 3',5'-Cyclic AMP
  3',5'-Cyclic AMP -> Prkaca/Prkacb/110564555 [PKA]
  Dopamine -> Drd1; Drd2
  Drd2 -> Gnai1/Gnai3/Gnai2
  Drd1 -> 110563608 [GNAS]
  110563608 [GNAS] -> Adcy5
  Cocaine (USP) -| Slc6a3
  Prkaca/Prkacb/110564555 [PKA] -> Creb1 group (Creb1, Atf2, Atf4, Creb3l2, Creb3l1, Creb3l4, Creb3l3, Creb3, Creb5, Atf6b)
  Creb1 group => Pdyn; Bdnf
  Gpsm1 -| Gnai1/Gnai3/Gnai2
  Rgs9 -| Gnai1/Gnai3/Gnai2
  Grin1 group (Grin1, Grin2a, Grin2c, Grin2d, Grin3a, Grin3b) --- Dlg4
  Cdk5r1 --- Cdk5
  Cdk5 -> Dlg4; Ppp1r1b (phosphorylation)
  Ppp1r1b -| Prkaca/Prkacb/110564555 [PKA]
  the complex of Jun + Fosb => Gria2; Nfkb1/Rela; Cdk5

Genes:
  Maoa (110540491): amine oxidase [flavin-containing] A [K00274; EC 1.4.3.4]
  Maob (110541536): amine oxidase [flavin-containing] B [K00274; EC 1.4.3.4]
  Th (110547270): tyrosine 3-monooxygenase [K00501; EC 1.14.16.2]
  Ddc (110554532): aromatic-L-amino-acid decarboxylase isoform X3 [K01593; EC 4.1.1.28, 4.1.1.105]
  Cdk5 (110562558): cyclin-dependent kinase 5 [K02090; EC 2.7.11.22]
  Nfkb1 (110558602): nuclear factor NF-kappa-B p105 subunit isoform X2 [K02580]
  Drd1 (110554059): D(1A) dopamine receptor [K04144]
  Drd2 (110546462): D(2) dopamine receptor isoform X1 [K04145]
  Prkaca (110545842): cAMP-dependent protein kinase catalytic subunit alpha isoform X1 [K04345; EC 2.7.11.11]
  Prkacb (110555016): cAMP-dependent protein kinase catalytic subunit beta isoform X1 [K04345; EC 2.7.11.11]
  110564555: cGMP-dependent protein kinase 1 [K04345; EC 2.7.11.11]
  Bdnf (110564258): LOW QUALITY PROTEIN: brain-derived neurotrophic factor [K04355]
  Atf4 (110564629): cyclic AMP-dependent transcription factor ATF-4 [K04374]
  Jun (110559727): transcription factor Jun [K04448]
  Atf2 (110556579): cyclic AMP-dependent transcription factor ATF-2 isoform X1 [K04450]
  Grm2 (110560900): metabotropic glutamate receptor 2 [K04605]
  Grm3 (110555235): metabotropic glutamate receptor 3 [K04606]
  Gnai1 (110539607): guanine nucleotide-binding protein G(i) subunit alpha-1 [K04630]
  Gnai3 (110545517): guanine nucleotide-binding protein G(i) subunit alpha-3 [K04630]
  Gnai2 (110564775): guanine nucleotide-binding protein G(i) subunit alpha-2 [K04630]
  110563608: guanine nucleotide-binding protein G(s) subunit alpha [K04632]
  Rela (110549347): transcription factor p65 isoform X1 [K04735]
  Slc6a3 (110545376): sodium-dependent dopamine transporter [K05036]
  Gria2 (110565366): glutamate receptor 2 isoform X6 [K05198]
  Grin1 (110556997): glutamate receptor ionotropic, NMDA 1 isoform X1 [K05208]
  Grin2a (110561693): glutamate receptor ionotropic, NMDA 2A [K05209]
  Grin2c (110547611): glutamate receptor ionotropic, NMDA 2C isoform X1 [K05211]
  Grin2d (110550476): glutamate receptor ionotropic, NMDA 2D isoform X1 [K05212]
  Grin3a (110561324): glutamate receptor ionotropic, NMDA 3A isoform X1 [K05213]
  Grin3b (110551337): glutamate receptor ionotropic, NMDA 3B [K05214]
  Creb1 (110551437): cyclic AMP-responsive element-binding protein 1 isoform X1 [K05870]
  Adcy5 (110547229): adenylate cyclase type 5 [K08045; EC 4.6.1.1]
  Slc18a2 (110552258): synaptic vesicular amine transporter isoform X1 [K08155]
  Slc18a1 (110557633): chromaffin granule amine transporter [K08155]
  Fosb (110551533): protein FosB [K09029]
  Creb5 (110554970): cyclic AMP-responsive element-binding protein 5 isoform X2 [K09047]
  Creb3l2 (110549233): cyclic AMP-responsive element-binding protein 3-like protein 2 isoform X1 [K09048]
  Creb3l1 (110549859): cyclic AMP-responsive element-binding protein 3-like protein 1 isoform X1 [K09048]
  Creb3l4 (110554250): cyclic AMP-responsive element-binding protein 3-like protein 4 isoform X1 [K09048]
  Creb3l3 (110555614): cyclic AMP-responsive element-binding protein 3-like protein 3 isoform X1 [K09048]
  Creb3 (110561882): cyclic AMP-responsive element-binding protein 3 isoform X1 [K09048]
  Atf6b (110565383): cyclic AMP-dependent transcription factor ATF-6 beta isoform X1 [K09049]
  Cdk5r1 (110545105): cyclin-dependent kinase 5 activator 1 [K11716]
  Dlg4 (110555094): disks large homolog 4 isoform X3 [K11828]
  Rgs9 (110554850): regulator of G-protein signaling 9 [K13765]
  Ppp1r1b (110562953): protein phosphatase 1 regulatory subunit 1B isoform X1 [K15494]
  Gpsm1 (110550862): G-protein signaling modulator 1 [K15839]
  Pdyn (110542248): proenkephalin-B [K15840]
